Gut microbiome atlas model msp_0751: Reactions with no subsystem (part 2 of 2)
Organism: unclassified Christensenellaceae-Catabacteriaceae (metagenomic species pangenome msp_0751)
338 reactions.

reaction | equation | compartment | EC | gene rule | PMID
L-iditol:NAD+ 2-oxidoreductase | NADH + H+ + L-Sorbose → NAD + L-Iditol | cytosol | 1.1.1.14 | - | -
di-trans,poly-cis-decaprenyl-diphosphate:isopentenyl-diphosphate | Isopentenyldiphosphate + all trans Decaprenyl diphosphate → PPi + Bactoprenyl diphosphate | cytosol | 2.5.1.31 | - | -
murein polymerizing transglycosylase 2 (three linked units) | Undecaprenyl-diphospho-N-acetylmuramoyl--N-acetylglucosamine-L-ala-D-glu-meso-2-6-diaminopimeloyl-D-ala-D-ala + two linked disacharide pentapeptide murein units (uncrosslinked, middle of chain) ⇌ Bactoprenyl diphosphate + three linked disacharide pentapeptide murein units (uncrosslinked, middle of chain) | cytosol | - | - | -
murein crosslinking transpeptidase 1A:(A2pm->D-ala) (periplasm) | three linked disacharide pentapeptide murein units (uncrosslinked, middle of chain) ⇌ 2 D-Alanine + three disacharide linked murein units (pentapeptide crosslinked tetrapeptide (A2pm->D-ala) tetrapeptide corsslinked tetrapeptide (A2pm->D-ala)) (middle of chain) | cytosol | - | - | -
murein D,D-carboxypeptidase (murein5px4p) (periplasm) | H2O + two disacharide linked murein units, pentapeptide crosslinked tetrapeptide (A2pm->D-ala) (middle of chain) ⇌ D-Alanine + two disacharide linked murein units, tetrapeptide corsslinked tetrapeptide (A2pm->D-ala) (middle of chain) | cytosol | 3.4.16.4 | - | -
murein D,D-carboxypeptidase (murein5px4px4p) (periplasm) | H2O + three disacharide linked murein units (pentapeptide crosslinked tetrapeptide (A2pm->D-ala) tetrapeptide corsslinked tetrapeptide (A2pm->D-ala)) (middle of chain) ⇌ D-Alanine + three disacharide linked murein units (tetrapeptide crosslinked tetrapeptide (A2pm->D-ala) & tetrapeptide corsslinked tetrapeptide (A2pm->D-ala)) (middle of chain) | cytosol | 3.4.16.4 | - | -
murein D,D-carboxypeptidase (murein5p5p) (periplasm) | H2O + two linked disacharide pentapeptide murein units (uncrosslinked, middle of chain) ⇌ D-Alanine + two linked disacharide pentapeptide and tetrapeptide murein units (uncrosslinked, middle of chain) | cytosol | 3.4.16.4 | - | -
murein D,D-carboxypeptidase (murein5p4p) (periplasm) | H2O + two linked disacharide pentapeptide and tetrapeptide murein units (uncrosslinked, middle of chain) ⇌ D-Alanine + two linked disacharide tetrapeptide murein units (uncrosslinked, middle of chain) | cytosol | 3.4.16.4 | - | -
murein D,D-carboxypeptidase (murein5p3p) (periplasm) | H2O + two linked disacharide pentapeptide and tripeptide murein units (uncrosslinked, middle of chain) ⇌ D-Alanine + two linked disacharide tetrapeptide and tripeptide murein units (uncrosslinked, middle of chain) | cytosol | 3.4.16.4 | - | -
murein L,D-carboxypeptidase (murein4p3p) (periplasm) | H2O + two linked disacharide tetrapeptide and tripeptide murein units (uncrosslinked, middle of chain) ⇌ D-Alanine + two linked disacharide tripeptide murein units (uncrosslinked, middle of chain) | cytosol | 3.4.17.13 | - | -
murein D,D-endopeptidase (murein5px4p) (periplasm) | H2O + two disacharide linked murein units, pentapeptide crosslinked tetrapeptide (A2pm->D-ala) (middle of chain) ⇌ two linked disacharide pentapeptide and tetrapeptide murein units (uncrosslinked, middle of chain) | cytosol | - | - | -
5'-ribonucleotide phosphohydrolase | H2O + 5'-Ribonucleotide → Phosphate + H+ + Ribonucleoside | cytosol | 3.1.3.5 | - | -
FACOAL140(ISO) | ATP + CoA + H+ + fa1 → PPi + AMP + fa1coa | cytosol | 6.2.1.3 | - | -
FACOAL150(anteiso) | ATP + CoA + H+ + fa4 → PPi + AMP + fa4coa | cytosol | 6.2.1.3 | - | -
FACOAL150(ISO) | ATP + CoA + H+ + fa3 → PPi + AMP + fa3coa | cytosol | 6.2.1.3 | - | -
FACOAL160(ISO) | ATP + CoA + H+ + fa6 → PPi + AMP + fa6coa | cytosol | 6.2.1.3 | - | -
FACOAL170(anteiso) | ATP + CoA + H+ + fa12 → PPi + AMP + fa12coa | cytosol | 6.2.1.3 | - | -
FACOAL170(ISO) | ATP + CoA + H+ + fa11 → PPi + AMP + fa11coa | cytosol | 6.2.1.3 | - | -
cysteine synthase (Thiosulfate) | H2S2O3 + O-Acetyl-L-serine + trdrd → Acetate + Sulfite + L-Cysteine + trdox | cytosol | 4.2.99.8, 2.5.1.47, 2.5.1.49 | - | -
Chloride:hydrogen-peroxide oxidoreductase | H2O2 + 2 Cl- + 2 RH ⇌ 2 H2O + 2 RCl | cytosol | 1.11.1.10 | - | -
chloride:hydrogen-peroxide oxidoreductase | H2O2 + Cl- + RH ⇌ 2 H2O + RCl | cytosol | 1.11.1.10 | - | -
Aldehyde:NAD+ oxidoreductase | H2O + NAD + RCHO → NADH + Carboxylic acid + 2 H+ | cytosol | 1.2.1.3 | - | -
Secondary_alcohol:NAD+ oxidoreductase | NADH + H+ + Ketone → NAD + Secondary alcohol | cytosol | 1.1.1.1 | - | -
Carboxylic-ester hydrolase | H2O + Carboxylic ester → Carboxylic acid + Alcohol + H+ | cytosol | 3.1.1.1 | - | -
2-Lysophosphatidylcholine acylhydrolase | 2 H2O + Lecithin → 2 Carboxylic acid + 2 H+ + Glycerophosphocholine | cytosol | 3.1.1.5 | - | -
(S)-2-Hydroxy-acid:oxygen 2-oxidoreductase | O2 + (S)-2-Hydroxyacid → H2O2 + 2-Oxo acid | cytosol | 1.1.3.15 | - | -
acyl-[acyl-carrier-protein]:NAD+ oxidoreductase | NADH + H+ + trans-2,3-Dehydroacyl-[acyl-carrier protein] → NAD + Acyl-[acyl-carrier protein] | cytosol | 1.3.1.9 | - | -
NADH:ubiquinone oxidoreductase | NADH + H+ + Q → NAD + QH2 | cytosol | 1.6.5.3 | - | -
Protein-tyrosine-phosphate phosphohydrolase | H2O + Protein tyrosine phosphate → Phosphate + H+ + Protein tyrosine | cytosol | 3.1.3.48 | - | -
rxn06285 | S-Adenosyl-L-methionine + DNA adenine → S-Adenosyl-homocysteine + H+ + DNA 6-methylaminopurine | cytosol | 2.1.1.72 | - | -
alpha-L-fucoside fucohydrolase | H2O + alpha-L-Fucoside → Alcohol + L-Fucose | cytosol | 3.2.1.51 | - | -
R-CHOH-R':NADP+ oxidoreductase | NADPH + H+ + R-CO-R' → NADP + R-CHOH-R' | cytosol | 1.1.1.184 | - | -
tRNA-guanine:queuine tRNA-ribosyltransferase | Base Q + tRNA guanine → H+ + Guanine + tRNA queuine | cytosol | 2.4.2.29 | - | -
S-(2-Hydroxyacyl)glutathione hydrolase | H2O + S-(2-Hydroxyacyl)glutathione → GSH + 2-Hydroxy carboxylate | cytosol | 3.1.2.6 | - | -
Aminoacyl-tRNA aminoacylhydrolase | H2O + N-Substituted aminoacyl-tRNA → H+ + tRNA + N-Substituted amino acid | cytosol | 3.1.1.29 | - | -
2'-Deoxyribonucleoside triphosphate:oxydized-thioredoxin | Ribonucleoside triphosphate + trdrd → H2O + 2'-Deoxyribonucleoside triphosphate + trdox | cytosol | 1.17.4.2 | - | -
Digalactosyl-diacylglycerol galactohydrolase | H2O + DGDG → Galactose + MGDG | cytosol | 3.2.1.22 | - | -
D-Galactosyl-N-acetyl-D-galactosaminyl-(N-acetylneuraminyl)-D- | H2O + GM1 → Galactose + GM2 | cytosol | 3.2.1.23 | - | -
Formate acetyltransferase-glycine | S-Adenosyl-L-methionine + Dihydroflavodoxin + [Formate C-acetyltransferase]-glycine ⇌ L-Methionine + 5'-Deoxyadenosine + Flavodoxin semiquinone + [Formate C-acetyltransferase]-glycin-2-yl radical | cytosol | 1.97.1.4 | - | -
Cyanoglycoside glucohydrolase | H2O + Cyanoglycoside → D-Glucose + Cyanohydrin | cytosol | 3.2.1.21 | - | -
rxn06889 | cis-3-Chloro-2-propene-1-ol → 2 H+ + cis-3-Chloroallyl aldehyde | cytosol | 1.1.1.1 | - | -
Formyl-L-methionyl peptide amidohydrolase | H2O + Formyl-L-methionyl peptide ⇌ Formate + H+ + Methionyl peptide | cytosol | 3.5.1.88 | - | -
rubredoxin:superoxide oxidoreductase | 2 H+ + O2- + Reduced rubredoxin ⇌ H2O2 + Oxidized rubredoxin | cytosol | 1.15.1.2 | - | -
3-oxoacyl-[acyl-carrier-protein] reductase (n-C12:1) | NADPH + H+ + 3-oxo-cis-dodec-5-enoyl-[acyl-carrier protein] → NADP + (R)-3-hydroxy-cis-dodec-5-enoyl-[acyl-carrier protein] | cytosol | 1.1.1.100 | - | -
3-oxoacyl-[acyl-carrier-protein] reductase (n-C14:1) | NADPH + H+ + 3-oxo-cis-myristol-7-eoyl-[acyl-carrier protein] → NADP + (R)-3-hydroxy-cis-myristol-7-eoyl-[acyl-carrier protein] | cytosol | 1.1.1.100 | - | -
3-oxoacyl-[acyl-carrier-protein] reductase (n-C16:1) | NADPH + H+ + 3-oxo-cis-palm-9-eoyl-[acyl-carrier protein] → NADP + (R)-3-hydroxy-cis-palm-9-eoyl-[acyl-carrier protein] | cytosol | 1.1.1.100 | - | -
3-oxoacyl-[acyl-carrier-protein] reductase (n-C18:0) | NADPH + H+ + 3-Oxooctadecanoyl-[acyl-carrier protein] → NADP + R-3-Hydroxyoctadecanoyl-acyl-carrierprotein- | cytosol | 1.1.1.100 | - | -
3-oxoacyl-[acyl-carrier-protein] reductase (n-C18:1) | NADPH + H+ + 3-oxo-cis-vacc-11-enoyl-[acyl-carrier protein] → NADP + (R)-3-hydroxy-cis-vacc-11-enoyl-[acyl-carrier protein] | cytosol | 1.1.1.100 | - | -
3-oxoacyl-[acyl-carrier-protein] reductase (n-C4:0) | NADPH + H+ + Acetoacetyl-ACP → NADP + (R)-3-Hydroxyacyl-[acyl-carrier protein] | cytosol | 1.1.1.100 | - | -
enoyl-[acyl-carrier-protein] reductase (NADH) (n-C12:1) | NADH + H+ + trans-3-cis-5-dodecenoyl-[acyl-carrier protein] → NAD + cis-dodec-5-enoyl-[acyl-carrier protein] | cytosol | 1.3.1.9 | - | -
enoyl-[acyl-carrier-protein] reductase (NADH) (n-C14:1) | NADH + H+ + trans-3-cis-7-myristoleoyl-[acyl-carrier protein] → NAD + Tetradecenoyl-ACP | cytosol | 1.3.1.9 | - | -
enoyl-[acyl-carrier-protein] reductase (NADH) (n-C16:1) | NADH + H+ + trans-3-cis-9-palmitoleoyl-[acyl-carrier protein] → NAD + Hexadecenoyl-ACP | cytosol | 1.3.1.9 | - | -
enoyl-[acyl-carrier-protein] reductase (NADH) (n-C18:0) | NADH + H+ + trans-octadec-2-enoyl-[acyl-carrier protein] → NAD + Octadecanoyl-ACP | cytosol | 1.3.1.9 | - | -
enoyl-[acyl-carrier-protein] reductase (NADH) (n-C18:1) | NADH + H+ + trans-3-cis-11-vacceoyl-[acyl-carrier protein] → NAD + Octadecenoyl-ACP | cytosol | 1.3.1.9 | - | -
fatty-acid-CoA ligase (decanoate transport via vectoral Co-A coupling) | ATP + CoA + H+ + Decanoate → PPi + AMP + Decanoyl-CoA | cytosol | 6.2.1.3 | - | -
fatty-acid-CoA ligase (hexanoate transport via vectoral Co-A coupling) | ATP + CoA + H+ + Hexanoate → PPi + AMP + Hexanoyl-CoA | cytosol | 6.2.1.3 | - | -
fatty-acid-CoA ligase (octanoate transport via vectoral Co-A coupling) | ATP + CoA + H+ + octanoate → PPi + AMP + Octanoyl-CoA | cytosol | 6.2.1.3 | - | -
Glycerophosphodiester phosphodiesterase (Glycerophosphoserine) | H2O + Glycerophosphoserine → L-Serine + Glycerol-3-phosphate | cytosol | 3.1.4.46 | - | -
3-hydroxyacyl-CoA dehydrogenase (3-oxooctadecanoyl-CoA) | NAD + (S)-3-Hydroxyoctadecanoyl-CoA ⇌ NADH + H+ + 3-Oxostearoyl-CoA | cytosol | 1.1.1.35 | - | -
Lysophospholipase L1 (2-acylglycerophosphoethanolamine, n-C12:0) (periplasm) | H2O + 1-Acyl-sn-glycero-3-phosphoethanolamine dodecanoyl → H+ + Glycerophosphoethanolamine + ddca | cytosol | 3.1.1.5 | - | -
Lysophospholipase L1 (2-acylglycerophosphoethanolamine, n-C14:0) (periplasm) | H2O + 1-Acyl-sn-glycero-3-phosphoethanolamine tetradecanoyl → H+ + Glycerophosphoethanolamine + Myristic acid | cytosol | 3.1.1.5 | - | -
Lysophospholipase L1 (2-acylglycerophosphoethanolamine, n-C14:1) (periplasm) | H2O + 1-Acyl-sn-glycero-3-phosphoethanolamine tetradec-7-enoyl → H+ + Glycerophosphoethanolamine + tetradecenoate | cytosol | 3.1.1.5 | - | -
Lysophospholipase L1 (2-acylglycerophosphoethanolamine, n-C16:0) (periplasm) | H2O + 1-Acyl-sn-glycero-3-phosphoethanolamine hexadecanoyl → H+ + Palmitate + Glycerophosphoethanolamine | cytosol | 3.1.1.5 | - | -
Lysophospholipase L1 (2-acylglycerophosphoethanolamine, n-C16:1) (periplasm) | H2O + 1-Acyl-sn-glycero-3-phosphoethanolamine hexadec-9-enoyl → H+ + Glycerophosphoethanolamine + hexadecenoate | cytosol | 3.1.1.5 | - | -
Lysophospholipase L1 (2-acylglycerophosphoethanolamine, n-C18:0) (periplasm) | H2O + H+ + L-2-Lysophosphatidylethanolamine → Glycerophosphoethanolamine + ocdca | cytosol | 3.1.1.5 | - | -
Lysophospholipase L1 (2-acylglycerophosphoethanolamine, n-C18:1) (periplasm) | H2O + L-2-Lysophosphatidylethanolamine → H+ + Glycerophosphoethanolamine + octadecenoate | cytosol | 3.1.1.5 | - | -
Lysophospholipase L1 (2-acylglycerophosphoglycerol, n-C12:0) (periplasm) | H2O + 1-Acyl-sn-glycero-3-phosphoglycerol dodecanoyl → H+ + ddca + Glycerophosphoglycerol | cytosol | 3.1.1.5 | - | -
Glycerophosphodiester phosphodiesterase (Glycerophosphoglycerol) | H2O + Glycerophosphoglycerol → Glycerol-3-phosphate + Glycerol | cytosol | 3.1.4.46 | - | -
Lysophospholipase L1 (2-acylglycerophosphoglycerol, n-C14:0) (periplasm) | H2O + 1-Acyl-sn-glycero-3-phosphoglycerol tetradecanoyl → H+ + Glycerophosphoglycerol + Myristic acid | cytosol | 3.1.1.5 | - | -
Lysophospholipase L1 (2-acylglycerophosphoglycerol, n-C14:1) (periplasm) | H2O + 1-Acyl-sn-glycero-3-phosphoglycerol tetradec-7-enoyl → H+ + Glycerophosphoglycerol + tetradecenoate | cytosol | 3.1.1.5 | - | -
Lysophospholipase L1 (2-acylglycerophosphoglycerol, n-C16:0) (periplasm) | H2O + 1-Acyl-sn-glycero-3-phosphoglycerol hexadecanoyl → H+ + Palmitate + Glycerophosphoglycerol | cytosol | 3.1.1.5 | - | -
Lysophospholipase L1 (2-acylglycerophosphoglycerol, n-C16:1) (periplasm) | H2O + 1-Acyl-sn-glycero-3-phosphoglycerol hexadec-9-enoyl → H+ + Glycerophosphoglycerol + hexadecenoate | cytosol | 3.1.1.5 | - | -
Lysophospholipase L1 (2-acylglycerophosphoglycerol, n-C18:0) (periplasm) | H2O + 1-Acyl-sn-glycero-3-phosphoglycerol octadecanoyl → H+ + ocdca + Glycerophosphoglycerol | cytosol | 3.1.1.5 | - | -
Lysophospholipase L1 (2-acylglycerophosphoglycerol, n-C18:1) (periplasm) | H2O + 1-Acyl-sn-glycero-3-phosphoglycerol octadec-11-enoyl → H+ + Glycerophosphoglycerol + octadecenoate | cytosol | 3.1.1.5 | - | -
Lysophospholipase L2 (2-acylglycerophosphotidate, n-C12:0) | H2O + 2-dodecanoyl-sn-glycerol 3-phosphate → H+ + Glycerol-3-phosphate + ddca | cytosol | 3.1.1.5 | - | -
Lysophospholipase L2 (2-acylglycerophosphotidate, n-C14:0) | H2O + 2-tetradecanoyl-sn-glycerol 3-phosphate → H+ + Glycerol-3-phosphate + Myristic acid | cytosol | 3.1.1.5 | - | -
Lysophospholipase L2 (2-acylglycerophosphotidate, n-C14:1) | H2O + 2-tetradec-7-enoyl-sn-glycerol 3-phosphate → H+ + Glycerol-3-phosphate + tetradecenoate | cytosol | 3.1.1.5 | - | -
Lysophospholipase L2 (2-acylglycerophosphotidate, n-C16:0) | H2O + 2-hexadecanoyl-sn-glycerol 3-phosphate → H+ + Glycerol-3-phosphate + Palmitate | cytosol | 3.1.1.5 | - | -
Lysophospholipase L2 (2-acylglycerophosphotidate, n-C16:1) | H2O + 2-hexadec-9-enoyl-sn-glycerol 3-phosphate → H+ + Glycerol-3-phosphate + hexadecenoate | cytosol | 3.1.1.5 | - | -
Lysophospholipase L2 (2-acylglycerophosphotidate, n-C18:0) | H2O + 2-octadecanoyl-sn-glycerol 3-phosphate → H+ + Glycerol-3-phosphate + ocdca | cytosol | 3.1.1.5 | - | -
Lysophospholipase L2 (2-acylglycerophosphotidate, n-C18:1) | H2O + 2-octadec-11-enoyl-sn-glycerol 3-phosphate → H+ + Glycerol-3-phosphate + octadecenoate | cytosol | 3.1.1.5 | - | -
Lysophospholipase L2 (2-acylglycerophosphoethanolamine, n-C12:0) | H2O + 2-Acyl-sn-glycero-3-phosphoethanolamine dodecanoyl → H+ + Glycerophosphoethanolamine + ddca | cytosol | 3.1.1.5 | - | -
Lysophospholipase L2 (2-acylglycerophosphoethanolamine, n-C14:0) | H2O + 2-Acyl-sn-glycero-3-phosphoethanolamine tetradecanoyl → H+ + Glycerophosphoethanolamine + Myristic acid | cytosol | 3.1.1.5 | - | -
Lysophospholipase L2 (2-acylglycerophosphoethanolamine, n-C14:1) | H2O + 2-Acyl-sn-glycero-3-phosphoethanolamine tetradec-7-enoyl → H+ + Glycerophosphoethanolamine + tetradecenoate | cytosol | 3.1.1.5 | - | -
Lysophospholipase L2 (2-acylglycerophosphoethanolamine, n-C16:0) | H2O + 2-Acyl-sn-glycero-3-phosphoethanolamine (n-C16:0) → H+ + Palmitate + Glycerophosphoethanolamine | cytosol | 3.1.1.5 | - | -
Lysophospholipase L2 (2-acylglycerophosphoethanolamine, n-C16:1) | H2O + 2-Acyl-sn-glycero-3-phosphoethanolamine hexadec-9-enoyl → H+ + Glycerophosphoethanolamine + hexadecenoate | cytosol | 3.1.1.5 | - | -
Lysophospholipase L2 (2-acylglycerophosphoethanolamine, n-C18:0) | H2O + 2-Acyl-sn-glycero-3-phosphoethanolamine (n-C18:0) → H+ + Glycerophosphoethanolamine + ocdca | cytosol | 3.1.1.5 | - | -
Lysophospholipase L2 (2-acylglycerophosphoethanolamine, n-C18:1) | H2O + 2-Acyl-sn-glycero-3-phosphoethanolamine octadec-11-enoyl → H+ + Glycerophosphoethanolamine + octadecenoate | cytosol | 3.1.1.5 | - | -
Lysophospholipase L2 (2-acylglycerophosphoglycerol, n-C12:0) | H2O + 2-Acyl-sn-glycero-3-phosphoglycerol dodecanoyl → H+ + ddca + Glycerophosphoglycerol | cytosol | 3.1.1.5 | - | -
Lysophospholipase L2 (2-acylglycerophosphoglycerol, n-C14:0) | H2O + 2-Acyl-sn-glycero-3-phosphoglycerol tetradecanoyl → H+ + Glycerophosphoglycerol + Myristic acid | cytosol | 3.1.1.5 | - | -
Lysophospholipase L2 (2-acylglycerophosphoglycerol, n-C14:1) | H2O + 2-Acyl-sn-glycero-3-phosphoglycerol tetradec-7-enoyl → H+ + Glycerophosphoglycerol + tetradecenoate | cytosol | 3.1.1.5 | - | -
Lysophospholipase L2 (2-acylglycerophosphoglycerol, n-C16:0) | H2O + 2-Acyl-sn-glycero-3-phosphoglycerol hexadecanoyl → H+ + Palmitate + Glycerophosphoglycerol | cytosol | 3.1.1.5 | - | -
Lysophospholipase L2 (2-acylglycerophosphoglycerol, n-C16:1) | H2O + 2-Acyl-sn-glycero-3-phosphoglycerol hexadec-9-enoyl → H+ + Glycerophosphoglycerol + hexadecenoate | cytosol | 3.1.1.5 | - | -
Lysophospholipase L2 (2-acylglycerophosphoglycerol, n-C18:0) | H2O + 2-Acyl-sn-glycero-3-phosphoglycerol octadecanoyl → H+ + ocdca + Glycerophosphoglycerol | cytosol | 3.1.1.5 | - | -
Lysophospholipase L2 (2-acylglycerophosphoglycerol, n-C18:1) | H2O + 2-Acyl-sn-glycero-3-phosphoglycerol octadec-11-enoyl → H+ + Glycerophosphoglycerol + octadecenoate | cytosol | 3.1.1.5 | - | -
Lysyl-tRNA synthetase | ATP + L-Lysine + H+ + tRNA(Lys) → PPi + AMP + L-Lysine-tRNA (Lys) | cytosol | 6.1.1.6 | - | -
murein L,D-carboxypeptidase (murein5px4p) (periplasm) | H2O + two disacharide linked murein units, pentapeptide crosslinked tetrapeptide (A2pm->D-ala) (middle of chain) ⇌ Ala-Ala + two disacharide linked murein units, tripeptide crosslinked tetrapeptide (A2pm->D-ala) (middle of chain) | cytosol | 3.4.17.13 | - | -
murein L,D-carboxypeptidase (murein5p5p) (periplasm) | H2O + two linked disacharide pentapeptide murein units (uncrosslinked, middle of chain) ⇌ Ala-Ala + two linked disacharide pentapeptide and tripeptide murein units (uncrosslinked, middle of chain) | cytosol | 3.4.17.13 | - | -
5'-nucleotidase (dIMP) | H2O + dIMP → Phosphate + H+ + Deoxyinosine | cytosol | 3.1.3.5 | - | -
Nucleoside triphosphate tripolyhydrolase | H2O + GTP → H+ + Guanosine + Triphosphate | cytosol | 3.1.5.1 | - | -
polyphosphate kinase | ATP + Phosphate + H+ ⇌ ADP + PPi | cytosol | 2.7.4.1 | - | -
UDP-N-acetyl-D-glucosamine pyrophosphohydrolase (periplasm) | H2O + UDP-N-acetylglucosamine → UMP + N-Acetyl-D-glucosamine1-phosphate | cytosol | 3.6.1.45 | - | -
UDPgalactose pyrophosphohydrolase | H2O + UDP-galactose → UMP + D-Galactose 1-phosphate | cytosol | 3.6.1.45 | - | -
UDP-D-glucuronate pyrophosphohydrolase (periplasm) | H2O + UDPglucuronate → UMP + D-Glucuronate 1-phosphate | cytosol | 3.6.1.45 | - | -
L-sorbitol dehydrogenase (L-sorbose-producing) | NADH + H+ + L-Sorbose → NAD + D-Gulitol | cytosol | 1.1.1.14 | - | -
1,4-alpha-glucan branching enzyme | Amylose ⇌ Glycogen | cytosol | 2.4.1.18 | - | -
cpd00155 phosphorylase | Phosphate + H+ + Glycogen ⇌ Glucose-1-phosphate + glycogen(n-1) | cytosol | 2.4.1.1 | - | -
glycogen phosphorylase | Phosphate + H+ + branching glycogen ⇌ Glucose-1-phosphate + glycogen(n-1)branch | cytosol | 2.4.1.1 | - | -
glycogen synthase (ADPGlc) | ADPglucose + glycogen(n-1) ⇌ ADP + Glycogen | cytosol | 2.4.1.21 | - | -
1,4-alpha-glucan branching enzyme (glycogen -> bglycogen) | Glycogen ⇌ branching glycogen | cytosol | 2.4.1.18 | - | -
glutamate-5-semialdehyde dehydrogenase | NADH + L-Glutamyl 5-phosphate ⇌ NAD + Phosphate + L-Glutamate5-semialdehyde | cytosol | 1.2.1.41 | - | -
fatty-acid--CoA ligase (n-C26:0), peroxisomal | ATP + CoA + H+ + hexacosanoate → PPi + AMP + Hexacosanoyl-CoA | cytosol | 6.2.1.3 | - | -
fatty-acid--CoA ligase (n-C24:0), peroxisomal | ATP + CoA + H+ + tetracosanoate → PPi + AMP + Lignoceroyl-CoA | cytosol | 6.2.1.3 | - | -
fatty-acid--CoA ligase (octadecynoate) | ATP + CoA + H+ + octadecynoate → PPi + AMP + Octadecynoyl-CoA | cytosol | 6.2.1.3 | - | -
3-hydroxyacyl-CoA dehydrogenase (3-oxohexacosyl-CoA), peroxisomal | NADH + H+ + 3-Oxohexacosyl-CoA → NAD + (S)-3-Hydroxyhexacosyl-CoA | cytosol | 1.1.1.35 | - | -
4-amino-5-hydroxymethyl-2-methylpyrimidine synthetase | AIR → Phosphate + Glycolaldehyde + Toxopyrimidine | cytosol | - | - | -
dihydroxy-acid dehydratase (2,3-dihydroxy-3-methylpentanoate) | 2,3-Dihydroxy-3-methylvalerate → H2O + (R)-2-Oxo-3-methylpentanoate | cytosol | 4.2.1.9 | - | -
alpha-amylase | Starch ⇌ Dextrin | cytosol | 3.2.1.1 | - | -
alpha-N-arabinofuranosidase | 2 H2O + Arabinan ⇌ 3 L-Arabinose | cytosol | 3.2.1.55 | - | -
fatty-acid--CoA ligase (Iso-C16:1) | ATP + CoA + Fatty acid (Iso-C16:1) → PPi + AMP + Iso-C16:1 CoA | cytosol | 6.2.1.3 | - | -
fatty-acid--CoA ligase (anteiso-C17:1) | ATP + CoA + Fatty acid (Anteiso-C17:1) → PPi + AMP + Anteiso-C17:1 CoA | cytosol | 6.2.1.3 | - | -
fatty-acid--CoA ligase (Iso-C17:1) | ATP + CoA + Fatty acid (Iso-C17:1) → PPi + AMP + Iso-C17:1 CoA | cytosol | 6.2.1.3 | - | -
NAD kinase (GTP) | NAD + GTP → NADP + GDP | cytosol | 2.7.1.23 | - | -
NAD kinase (dGTP) | NAD + dGTP → NADP + dGDP | cytosol | 2.7.1.23 | - | -
NAD kinase (dTTP) | NAD + TTP → NADP + dTDP | cytosol | 2.7.1.23 | - | -
Phosphatidylglycerol phosphate phosphatase (Ecoli) | H2O + Phosphatidylglycerophosphate → Phosphate + H+ + Phospatidylglycerol (Ecoli) | cytosol | 3.1.3.27 | - | -
fatty-acid--CoA ligase (Iso-C14:0) | ATP + CoA + H+ + fa1 → PPi + AMP + Iso-C14:0 CoA | cytosol | 6.2.1.3 | - | -
fatty-acid--CoA ligase (anteiso-C15:0) | ATP + CoA + H+ + fa4 → PPi + AMP + Anteiso-C15:0 CoA | cytosol | 6.2.1.3 | - | -
fatty-acid--CoA ligase (Iso-C15:0) | ATP + CoA + H+ + fa3 → PPi + AMP + Iso-C15:0 CoA | cytosol | 6.2.1.3 | - | -
fatty-acid--CoA ligase (Iso-C16:0) | ATP + CoA + H+ + fa6 → PPi + AMP + Iso-C16:0 CoA | cytosol | 6.2.1.3 | - | -
fatty-acid--CoA ligase (anteiso-C17:0) | ATP + CoA + H+ + fa12 → PPi + AMP + Anteiso-C17:0 CoA | cytosol | 6.2.1.3 | - | -
fatty-acid--CoA ligase (Iso-C17:0) | ATP + CoA + H+ + fa11 → PPi + AMP + Iso-C17:0 CoA | cytosol | 6.2.1.3 | - | -
S-Adenosyl-L-methionine:tRNA (guanine-N1-)-methyltransferase | S-Adenosyl-L-methionine + tRNA guanine → S-Adenosyl-homocysteine + H+ + tRNA containing N1-methylguanine | cytosol | 2.1.1.31 | - | -
4-(phosphonooxy)threonine:NAD oxidoreductase | NAD + 4-(Phosphonooxy)-threonine ⇌ NADH + CO2 + 3-Amino-2-oxopropyl phosphate | cytosol | 1.1.1.262 | - | -
ferrochelatase | Fe2+ + Protoporphyrin ⇌ Heme + 2 H+ | cytosol | - | - | -
3-Hydroxybutyryl-CoA-hydratase | H2O + Crotonyl-CoA ⇌ 3-Hydroxybutyryl-CoA | cytosol | - | - | -
3-Hydroxybutyryl-CoA-reductase | NAD + 3-Hydroxybutyryl-CoA ⇌ NADH + H+ + Acetoacetyl-CoA | cytosol | - | - | -
ferredoxin-NADP reductase | NADP + H+ + ferrodoxin (reduced form 4:2) ⇌ NADPH + ferrodoxin (oxidized form 4:2) | cytosol | 1.18.1.2 | - | -
proline oxidase | L-Proline + Ubiquinone-8 → H+ + 1-Pyrroline-5-carboxylate + Ubiquinol-8 | cytosol | 1.5.1.2 | - | -
Spermidine dehydrogenase | 4-Aminobutanal + 1,3-Propanediamine + FADH2 → H2O + FAD + Spermidine | cytosol | - | - | -
Peptidoglycan subunit synthesis | 2 Undecaprenyl-diphospho-N-acetylmuramoyl--N-acetylglucosamine-L-ala-D-glu-meso-2-6-diaminopimeloyl-D-ala-D-ala → 2 H+ + 2 Bactoprenyl diphosphate + two linked disacharide pentapeptide murein units (uncrosslinked, middle of chain) | cytosol | - | - | -
ATP:N-acetyl-D-hexosamine 1-phosphotransferase | ATP + N-Acetyl-D-hexosamine ⇌ ADP + N-Acetyl-alpha-D-hexosamine 1-phosphate | cytosol | 2.7.1.162 | - | -
N-acyl-L-homoserine-lactone lactonohydrolase | H2O + N-Acyl-L-homoserine lactone ⇌ N-Acyl-L-homoserine | cytosol | 3.1.1.81 | - | -
Dolichyl-phosphate-D-mannose:protein O-D-mannosyltransferase | Dolichyl phosphate + O-D-Mannosylprotein → H+ + Protein + Dolichyl phosphate D-mannose | cytosol | 2.4.1.109 | - | -
Dolichyl-phosphate-D-mannose:protein O-D-mannosyltransferase | Protein serine + Dolichyl phosphate D-mannose ⇌ Dolichyl phosphate + O-D-Mannosylprotein | cytosol | 2.4.1.109 | - | -
diacylglycerol kinase (n-C12:0) | ATP + 1,2-Diacyl-sn-glycerol didodecanoyl → ADP + 1,2-didodecanoyl-sn-glycerol 3-phosphate | cytosol | 2.7.1.107 | - | -
Phosphatidate phosphatase (n-C12:0) | H2O + 1,2-didodecanoyl-sn-glycerol 3-phosphate → Phosphate + H+ + 1,2-Diacyl-sn-glycerol didodecanoyl | cytosol | 3.1.3.4 | - | -
diacylglycerol kinase (n-C14:0) | ATP + 1,2-Diacyl-sn-glycerol ditetradecanoyl → ADP + 1,2-ditetradecanoyl-sn-glycerol 3-phosphate | cytosol | 2.7.1.107 | - | -
Phosphatidate phosphatase (n-C14:0) | H2O + 1,2-ditetradecanoyl-sn-glycerol 3-phosphate → Phosphate + H+ + 1,2-Diacyl-sn-glycerol ditetradecanoyl | cytosol | 3.1.3.4 | - | -
diacylglycerol kinase (n-C14:1) | ATP + 1,2-Diacyl-sn-glycerol ditetradec-7-enoyl → ADP + 1,2-ditetradec-7-enoyl-sn-glycerol 3-phosphate | cytosol | 2.7.1.107 | - | -
Phosphatidate phosphatase (n-C14:1) | H2O + 1,2-ditetradec-7-enoyl-sn-glycerol 3-phosphate → Phosphate + H+ + 1,2-Diacyl-sn-glycerol ditetradec-7-enoyl | cytosol | 3.1.3.4 | - | -
diacylglycerol kinase (n-C16:0) | ATP + 1,2-Diacyl-sn-glycerol dihexadecanoyl → ADP + 1,2-dihexadecanoyl-sn-glycerol 3-phosphate | cytosol | 2.7.1.107 | - | -
Phosphatidate phosphatase (n-C16:0) | H2O + 1,2-dihexadecanoyl-sn-glycerol 3-phosphate → Phosphate + H+ + 1,2-Diacyl-sn-glycerol dihexadecanoyl | cytosol | 3.1.3.4 | - | -
diacylglycerol kinase (n-C16:1) | ATP + 1,2-Diacyl-sn-glycerol dihexadec-9-enoyl → ADP + 1,2-dihexadec-9-enoyl-sn-glycerol 3-phosphate | cytosol | 2.7.1.107 | - | -
Phosphatidate phosphatase (n-C16:1) | H2O + 1,2-dihexadec-9-enoyl-sn-glycerol 3-phosphate → Phosphate + H+ + 1,2-Diacyl-sn-glycerol dihexadec-9-enoyl | cytosol | 3.1.3.4 | - | -
diacylglycerol kinase (n-C18:0) | ATP + 1,2-Diacyl-sn-glycerol dioctadecanoyl → ADP + 1,2-dioctadecanoyl-sn-glycerol 3-phosphate | cytosol | 2.7.1.107 | - | -
Phosphatidate phosphatase (n-C18:0) | H2O + 1,2-dioctadecanoyl-sn-glycerol 3-phosphate → Phosphate + H+ + 1,2-Diacyl-sn-glycerol dioctadecanoyl | cytosol | 3.1.3.4 | - | -
diacylglycerol kinase (n-C18:1) | ATP + 1,2-Diacyl-sn-glycerol dioctadec-11-enoyl → ADP + 1,2-dioctadec-11-enoyl-sn-glycerol 3-phosphate | cytosol | 2.7.1.107 | - | -
Phosphatidate phosphatase (n-C18:1) | H2O + 1,2-dioctadec-11-enoyl-sn-glycerol 3-phosphate → Phosphate + H+ + 1,2-Diacyl-sn-glycerol dioctadec-11-enoyl | cytosol | 3.1.3.4 | - | -
isoheptadecanoyl-phosphatidic acid phosphatase | H2O + 1,2-diisoheptadecanoyl-sn-glycerol 3-phosphate → Phosphate + H+ + 1,2-Diisoheptadecanoyl-sn-glycerol | cytosol | 3.1.3.4 | - | -
isoheptadecanoyl-Diacylglycerol kinase | ATP + 1,2-Diisoheptadecanoyl-sn-glycerol → ADP + 1,2-diisoheptadecanoyl-sn-glycerol 3-phosphate | cytosol | 2.7.1.107 | - | -
anteisoheptadecanoyl-phosphatidic acid phosphatase | H2O + 1,2-dianteisoheptadecanoyl-sn-glycerol 3-phosphate → Phosphate + H+ + 1,2-Dianteisoheptadecanoyl-sn-glycerol | cytosol | 3.1.3.4 | - | -
anteisoheptadecanoyl-Diacylglycerol kinase | ATP + 1,2-Dianteisoheptadecanoyl-sn-glycerol → ADP + 1,2-dianteisoheptadecanoyl-sn-glycerol 3-phosphate | cytosol | 2.7.1.107 | - | -
isotetradecanoyl-phosphatidic acid phosphatase | H2O + 1,2-diisotetradecanoyl-sn-glycerol 3-phosphate → Phosphate + H+ + 1,2-Diisotetradecanoyl-sn-glycerol | cytosol | 3.1.3.4 | - | -
isotetradecanoyl-Diacylglycerol kinase | ATP + 1,2-Diisotetradecanoyl-sn-glycerol → ADP + 1,2-diisotetradecanoyl-sn-glycerol 3-phosphate | cytosol | 2.7.1.107 | - | -
isopentadecanoyl-phosphatidic acid phosphatase | H2O + 1,2-diisopentadecanoyl-sn-glycerol 3-phosphate → Phosphate + H+ + 1,2-Diisopentadecanoyl-sn-glycerol | cytosol | 3.1.3.4 | - | -
isopentadecanoyl-Diacylglycerol kinase | ATP + 1,2-Diisopentadecanoyl-sn-glycerol → ADP + 1,2-diisopentadecanoyl-sn-glycerol 3-phosphate | cytosol | 2.7.1.107 | - | -
anteisopentadecanoyl-phosphatidic acid phosphatase | H2O + 1,2-dianteisopentadecanoyl-sn-glycerol 3-phosphate → Phosphate + H+ + 1,2-Dianteisopentadecanoyl-sn-glycerol | cytosol | 3.1.3.4 | - | -
anteisopentadecanoyl-Diacylglycerol kinase | ATP + 1,2-Dianteisopentadecanoyl-sn-glycerol → ADP + 1,2-dianteisopentadecanoyl-sn-glycerol 3-phosphate | cytosol | 2.7.1.107 | - | -
isohexadecanoyl-phosphatidic acid phosphatase | H2O + 1,2-diisohexadecanoyl-sn-glycerol 3-phosphate → Phosphate + H+ + 1,2-Diisohexadecanoyl-sn-glycerol | cytosol | 3.1.3.4 | - | -
isohexadecanoyl-Diacylglycerol kinase | ATP + 1,2-Diisohexadecanoyl-sn-glycerol → ADP + 1,2-diisohexadecanoyl-sn-glycerol 3-phosphate | cytosol | 2.7.1.107 | - | -